Oxidative phosphorylation in Candidatus Protofrankia californiensis

Class: Energy metabolism. Proteins placed by automatic annotation (unreviewed entries).

Member: cytochrome-c oxidase (EC 7.1.1.9). Genes: ctaD (FDG2_4779, A0A1C3P8C4)
  4 Fe(II)-[cytochrome c] + O2 + 8 H(+)(in) = 4 Fe(III)-[cytochrome c] + 2 H2O + 4 H(+)(out) [RHEA:11436]
